Organism: Hordeum vulgare
Source: MapMan bin assignment (PLAZA 5.0)

Genes assigned to this bin (2):
- Horvu_MOREX_1H01G592700
- Horvu_MOREX_3H01G335800

MapMan bin: Cell wall organisation > pectin > modification and degradation > polygalacturonase activities > polygalacturonase (PGX1)
Identifier: 21.3.5.1.3
Parent bin: Cell wall organisation > pectin > modification and degradation > polygalacturonase activities
